# Brast07G134300 targets

Organism: Brachypodium stacei
Source: PlantRegMap
Method: promoter motif matches that lie in conserved elements or pass the FunTFBS conservation filter

Targets with a functional binding site (FunTFBS) (6):
Brast05G147300, Brast05G178600, Brast01G319800, Brast06G144900, Brast07G031200, Brast04G106100

Targets with a motif in a conserved element (35):
Brast01G090400, Brast03G309200, Brast05G092900, Brast06G142500, Brast04G028200, Brast01G185400, Brast09G159000, Brast01G166600, Brast04G151800, Brast02G097500, Brast03G004400, Brast07G200900, Brast03G170100, Brast03G278400, Brast07G113100, Brast02G068300, Brast08G141300, Brast02G039100, Brast08G064500, Brast01G081600, Brast03G186400, Brast03G248000, Brast05G108500, Brast10G159600, Brast05G214900,
Brast04G257400, Brast02G289000, Brast01G124200, Brast04G195200, Brast03G289900, Brast03G018400, Brast04G008600, Brast01G188200, Brast10G008600, Brast01G059800
